TRNA-queuosine biosynthesis in Maribacter orientalis

Class: tRNA modification. Proteins placed by automatic annotation (unreviewed entries).

Member: tRNA-guanosine(34) preQ1 transglycosylase (EC 2.4.2.29). Genes: tgt (SAMN04488008_103546, A0A1H7PVS2)
  7-aminomethyl-7-carbaguanine + guanosine(34) in tRNA = 7-aminomethyl-7-carbaguanosine(34) in tRNA + guanine [RHEA:24104]
Member: S-adenosylmethionine:tRNA ribosyltransferase-isomerase (EC 2.4.99.17). Genes: queA (SAMN04488008_109126, A0A1H7VR93)
  7-aminomethyl-7-carbaguanosine(34) in tRNA + S-adenosyl-L-methionine = epoxyqueuosine(34) in tRNA + adenine + L-methionine + 2 H(+) [RHEA:32155]
Member: epoxyqueuosine reductase (EC 1.17.99.6). Genes: queG (SAMN04488008_104110, A0A1H7QXW9)
  epoxyqueuosine(34) in tRNA + AH2 = queuosine(34) in tRNA + A + H2O [RHEA:32159]
